Organism: Ramazzottius varieornatus. Proteins placed by automatic annotation (unreviewed entries).

Sub-pathway: AMP from IMP
Step 1 of 2: adenylosuccinate synthase (EC 6.3.4.4). Genes: RvY_17755-1 (RvY_17755, A0A1D1W6Y8)
  IMP + L-aspartate + GTP = N(6)-(1,2-dicarboxyethyl)-AMP + GDP + phosphate + 2 H(+) [RHEA:15753]
Step 2 of 2: adenylosuccinate lyase (EC 4.3.2.2). Genes: RvY_01555-1 (RvY_01555, A0A1D1UGQ7)
  N(6)-(1,2-dicarboxyethyl)-AMP = fumarate + AMP [RHEA:16853]
  (2S)-2-[5-amino-1-(5-phospho-beta-D-ribosyl)imidazole-4-carboxamido]succinate = 5-amino-1-(5-phospho-beta-D-ribosyl)imidazole-4-carboxamide + fumarate [RHEA:23920]

Pathway: AMP biosynthesis via de novo pathway (purine metabolism) in Ramazzottius varieornatus.
